Pathway: Quorum sensing - Sphingobacterium spiritivorum
KEGG pathway sspi02024
Organism: Sphingobacterium spiritivorum (Prokaryotes > Bacteria > Bacteroidota > Sphingobacterium)
Projected from a reference pathway through KEGG orthologs, so not all of it need apply to this organism.
Class: Cellular Processes > Cellular community - prokaryotes

Genes
  I6J01_10300: anthranilate synthase component I family protein [K01657; EC 4.1.3.27]
  I6J01_10290: aminodeoxychorismate/anthranilate synthase component II [K01658; EC 4.1.3.27]
  I6J01_15890: ABC transporter substrate-binding protein [K01999]
  I6J01_12885: long-chain fatty acid--CoA ligase [K01897; EC 6.2.1.3]
  ribD (I6J01_15980): bifunctional diaminohydroxyphosphoribosylaminopyrimidine deaminase/5-amino-6-(5-phosphoribosylamino)uracil reductase RibD [K11752; EC 3.5.4.26, 1.1.1.193]
  I6J01_01000: efflux transporter outer membrane subunit [K18139]
  I6J01_02255: efflux transporter outer membrane subunit [K18139]
  I6J01_07830: efflux transporter outer membrane subunit [K18139]
  I6J01_19670: TolC family protein [K18139]
  I6J01_14350: thiol-activated cytolysin family protein [K11031]
  I6J01_08690: peptidase domain-containing ABC transporter [K20344]
  yidC (I6J01_03230): membrane protein insertase YidC [K03217]
  secDF (I6J01_01810): protein translocase subunit SecDF [K12257]
  secE (I6J01_04420): preprotein translocase subunit SecE [K03073]
  secG (I6J01_09815): preprotein translocase subunit SecG [K03075]
  secY (I6J01_10545): preprotein translocase subunit SecY [K03076]
  yajC (I6J01_14405): preprotein translocase subunit YajC [K03210]
  secA (I6J01_08255): preprotein translocase subunit SecA [K03070; EC 7.4.2.8]
  ftsY (I6J01_08360): signal recognition particle-docking protein FtsY [K03110]
  ffh (I6J01_04695): signal recognition particle protein [K03106; EC 3.6.5.4]
  I6J01_17455: response regulator transcription factor [K07692]
  I6J01_08065: phospholipase C, phosphocholine-specific [K01114; EC 3.1.4.3]
  I6J01_14795: phospholipase C, phosphocholine-specific [K01114; EC 3.1.4.3]
